Organism: Thauera chlorobenzoica. Proteins placed by automatic annotation (unreviewed entries).

Other members. Genes: Tchl_1246 (A0A1H5SZQ3), Tchl_2590 (A0A1H5UZI0)

Pathway: siroheme biosynthesis (porphyrin-containing compound metabolism) in Thauera chlorobenzoica.
